Glutathione metabolism in unclassified Christensenellaceae-Catabacteriaceae (metagenomic species pangenome msp_1319)
Subsystem of Gut microbiome atlas model msp_1319, a genome-scale metabolic model of unclassified Christensenellaceae-Catabacteriaceae (metagenomic species pangenome msp_1319). It holds 3 reactions.
The model file names no subsystems; reactions are grouped by the subsystem or pathway that their identifiers have in BiGG, VMH, KEGG or MetaCyc, so a group may be only a fragment of its pathway.

reaction | equation | compartment | EC | gene rule | PMID
Isocitrate:NADP+ oxidoreductase (decarboxylating) | NADP + Isocitrate -> NADPH + CO2 + 2-Oxoglutarate | cytosol | 1.1.1.42 | - | -
glutathione hydralase (periplasmic) | H2O + GSH <-> L-Glutamate + Cys-Gly | cytosol | 2.3.2.2, 3.4.11.4 | - | -
membrane alanyl aminopeptidase | H2O + Cys-Gly <-> Glycine + L-Cysteine | cytosol | 3.4.11.2, 3.4.11.1, 3.4.11.23, 3.4.13.3 | - | -